A KEGG organism pathway
Organism: Polistes canadensis (Eukaryotes > Animals > Insects > Hymenoptera)
Derived from the reference map by orthology, which does not show that the pathway is active here.

## Genes
ome (106786863): venom dipeptidyl peptidase 4 isoform X1 [K01278; EC 3.4.14.5]
106789338: venom dipeptidyl peptidase 4 isoform X1 [K01278; EC 3.4.14.5]
Egfr (106793740): epidermal growth factor receptor isoform X1 [K04361; EC 2.7.10.1]
106791157: CD81 antigen [K06508]
Lamp1 (106790760): lysosomal-associated membrane protein 1/2 [K06528]
TSG101 (106788453): ESCRT-I complex subunit TSG101 [K12183]
shrb (106786733): charged multivesicular body protein 4A/B [K12194]
Vps4 (106792207): vacuolar protein sorting-associated protein 4A isoform X1 [K12196]
Chmp1 (106790151): charged multivesicular body protein 1 [K12197]
ALiX (106786517): programmed cell death 6-interacting protein [K12200]
106790059: protein croquemort-like isoform X1 [K13885]
106788487: charged multivesicular body protein 7 [K15053]
Ist1 (106791296): vacuolar protein sorting-associated protein IST1 [K19476]

Name of this pathway: Virion - Hepatitis viruses - Polistes canadensis
KEGG pathway pcf03272
Class: Genetic Information Processing > Information processing in viruses
